A KEGG organism pathway
Organism: Dechloromonas aromatica (Prokaryotes > Bacteria > Betaproteobacteria > Dechloromonas)
Genes are placed on KEGG's reference pathway by orthology. The organism may not use every step.

[Genes]
* Daro_1165: Outer membrane efflux protein [K12340]
* Daro_3926: Type I secretion outer membrane protein, TolC [K12340]
* Daro_3216: type II and III secretion system protein:NolW-like:Secretin/TonB, short N-terminal [K02453]
* Daro_3222: type II secretion system protein [K02455]
* Daro_3217: Prokaryotic N-terminal methylation site [K02456]
* Daro_3218: general secretion pathway protein G [K02456]
* Daro_3221: General secretion pathway protein G [K02456]
* Daro_1151: type II secretion system protein E:General secretory system II, protein E, N-terminal [K02454; EC 7.4.2.8]
* Daro_3223: type II secretion system protein E [K02454; EC 7.4.2.8]
* Daro_3280: SecD/SecF/SecDF export membrane protein:SecD export membrane protein [K03072]
* Daro_3281: protein translocase subunit secF [K03074]
* Daro_0306: protein translocase subunit secE/sec61 gamma [K03073]
* Daro_0948: protein translocase subunit secG [K03075]
* Daro_0339: protein translocase subunit secY/sec61 alpha [K03076]
* Daro_3279: protein translocase subunit yajC [K03210]
* Daro_4201: protein translocase subunit yidC [K03217]
* Daro_3488: protein translocase subunit secA [K03070; EC 7.4.2.8]
* Daro_3718: signal recognition particle-docking protein FtsY [K03110]
* Daro_0613: protein translocase subunit secB [K03071]
* Daro_0642: signal recognition particle subunit FFH/SRP54 (srp54) [K03106; EC 3.6.5.4]
* Daro_3375: Twin-arginine translocation protein TatA/E [K03116]
* Daro_3374: Sec-independent protein translocase TatB [K03117]
* Daro_3373: Sec-independent protein translocase TatC [K03118]
* Daro_2182: Rhs element Vgr protein [K11904]
* Daro_2175: Protein of unknown function DUF796 [K11903]
* Daro_2179: putative lipoprotein [K11906]
* Daro_2188: ImcF-related:Protein of unknown function DUF1215 [K11891]
* Daro_2181: putative membrane protein [K11892]
* Daro_2171: AAA ATPase, central region:Clp, N terminal [K11907]

The pathway described above: Bacterial secretion system - Dechloromonas aromatica
KEGG pathway dar03070
Class: Environmental Information Processing > Membrane transport
